# Tryptophan metabolism - Gracilinanus agilis (agile gracile opossum)
KEGG pathway gas00380
Organism: Gracilinanus agilis (agile gracile opossum) (Eukaryotes > Animals > Mammals > Didelphimorphia)
The steps and any description are KEGG's general ones. This genome's genes are matched to them by orthology.
Class: Metabolism > Amino acid metabolism

## Tryptophan metabolism, tryptophan => kynurenine => 2-aminomuconate (module M00038, complete in this genome)
1. L-Tryptophan => L-Formylkynurenine. L-Tryptophan + Oxygen <=> L-Formylkynurenine (R00678, EC 1.13.11.11, 1.13.11.52). Catalysed by tryptophan 2,3-dioxygenase: TDO2 (123251339); indoleamine 2,3-dioxygenase: IDO2 (123234853), IDO1 (123234854).
2. L-Formylkynurenine => L-Kynurenine. L-Formylkynurenine + H2O <=> Formate + L-Kynurenine (R01959, EC 3.5.1.9). Catalysed by arylformamidase: AFMID (123244001).
3. L-Kynurenine => 3-Hydroxy-L-kynurenine. L-Kynurenine + Oxygen + NADPH + H+ <=> 3-Hydroxy-L-kynurenine + NADP+ + H2O (R01960, EC 1.14.13.9). Catalysed by kynurenine 3-monooxygenase: KMO (123247700).
4. 3-Hydroxy-L-kynurenine => 3-Hydroxyanthranilate. 3-Hydroxy-L-kynurenine + H2O <=> 3-Hydroxyanthranilate + L-Alanine (R02668, EC 3.7.1.3). Catalysed by kynureninase: KYNU (123242277).
5. 3-Hydroxyanthranilate => 2-Amino-3-carboxymuconate semialdehyde. 3-Hydroxyanthranilate + Oxygen <=> 2-Amino-3-carboxymuconate semialdehyde (R02665, EC 1.13.11.6). Catalysed by 3-hydroxyanthranilate 3,4-dioxygenase: HAAO (123236834).
6. 2-Amino-3-carboxymuconate semialdehyde => 2-Aminomuconate semialdehyde. 2-Amino-3-carboxymuconate semialdehyde <=> 2-Aminomuconate semialdehyde + CO2 (R04323, EC 4.1.1.45). Catalysed by aminocarboxymuconate-semialdehyde decarboxylase: ACMSD (123242283).
7. 2-Aminomuconate semialdehyde => 2-Aminomuconate. 2-Aminomuconate semialdehyde + NAD+ + H2O <=> 2-Aminomuconate + H+ + NADH (R03889, EC 1.2.1.32). Catalysed by aminomuconate-semialdehyde dehydrogenase: ALDH8A1 (123247940).

## Melatonin biosynthesis, animals, tryptophan => serotonin => melatonin (module M00037, complete in this genome)
1. L-Tryptophan => 5-Hydroxy-L-tryptophan. Tetrahydrobiopterin + L-Tryptophan + Oxygen <=> 5-Hydroxy-L-tryptophan + Dihydrobiopterin + H2O (R01814, EC 1.14.16.4). Catalysed by tryptophan 5-monooxygenase: TPH2 (123250170), TPH1 (123251417).
2. 5-Hydroxy-L-tryptophan => Serotonin. 5-Hydroxy-L-tryptophan <=> Serotonin + CO2 (R02701, EC 4.1.1.28). Catalysed by aromatic-L-amino-acid/L-tryptophan decarboxylase: DDC (123243287).
3. Serotonin => N-Acetylserotonin. Acetyl-CoA + Serotonin <=> CoA + N-Acetylserotonin (R02911, EC 2.3.1.87). Catalysed by arylalkylamine N-acetyltransferase: AANAT (123247143).
4. N-Acetylserotonin => Melatonin. S-Adenosyl-L-methionine + N-Acetylserotonin <=> S-Adenosyl-L-homocysteine + Melatonin (R03130, EC 2.1.1.4). Catalysed by acetylserotonin O-methyltransferase: ASMT (123239704).

## Further reactions
- L-Tryptophan => Tryptamine. L-Tryptophan <=> Tryptamine + CO2 (R00685, EC 4.1.1.105, 4.1.1.28). Catalysed by aromatic-L-amino-acid/L-tryptophan decarboxylase: DDC.
- 3-Hydroxyanthranilate => Cinnavalininate. 2 3-Hydroxyanthranilate + 4 Oxygen <=> Cinnavalininate + 2 Superoxide + 2 Hydrogen peroxide + 2 H+ (R02670, EC 1.11.1.6). Catalysed by catalase: CAT (123253053).
- Indole-3-acetaldehyde => Indole-3-acetate. Indole-3-acetaldehyde + NAD+ + H2O <=> Indole-3-acetate + NADH + H+ (R02678, EC 1.2.1.3). Catalysed by aldehyde dehydrogenase (NAD+): ALDH1B1 (123231267), ALDH16A1 (123240712), ALDH3A2 (123244491), ALDH2 (123244921); aldehyde dehydrogenase family 9 member A1: ALDH9A1 (123245877); aldehyde dehydrogenase family 7 member A1: ALDH7A1 (123236124).
- L-Tryptophan => Indolepyruvate. L-Tryptophan + H2O + Oxygen <=> Indolepyruvate + Ammonia + Hydrogen peroxide (R00677, EC 1.4.3.2). Catalysed by L-amino-acid oxidase: 123238857, 123247310.
- L-Formylkynurenine => Formylanthranilate. L-Formylkynurenine + H2O <=> Formylanthranilate + L-Alanine (R03936, EC 3.7.1.3). Catalysed by kynureninase: KYNU.
- Formylanthranilate => Anthranilate. Formylanthranilate + H2O <=> Formate + Anthranilate (R00988, EC 3.5.1.9). Catalysed by arylformamidase: AFMID.
- L-Kynurenine => Anthranilate. L-Kynurenine + H2O <=> Anthranilate + L-Alanine (R00987, EC 3.7.1.3). Catalysed by kynureninase: KYNU.
- L-Kynurenine => 4-(2-Aminophenyl)-2,4-dioxobutanoate. L-Kynurenine + 2-Oxoglutarate <=> 4-(2-Aminophenyl)-2,4-dioxobutanoate + L-Glutamate (R01956, EC 2.6.1.7). Catalysed by kynurenine---oxoglutarate transaminase / cysteine-S-conjugate beta-lyase / glutamine---phenylpyruvate transaminase: KYAT1 (123235237), KYAT3 (123245305); kynurenine/2-aminoadipate aminotransferase: AADAT (123253018).
- 3-Hydroxy-L-kynurenine => 4-(2-Amino-3-hydroxyphenyl)-2,4-dioxobutanoate. 3-Hydroxy-L-kynurenine + 2-Oxoglutarate <=> 4-(2-Amino-3-hydroxyphenyl)-2,4-dioxobutanoate + L-Glutamate (R04171, EC 2.6.1.7). Catalysed by kynurenine---oxoglutarate transaminase / cysteine-S-conjugate beta-lyase / glutamine---phenylpyruvate transaminase: KYAT1, KYAT3; kynurenine/2-aminoadipate aminotransferase: AADAT.
- 3-Hydroxykynurenamine => 4,8-Dihydroxyquinoline. 3-Hydroxykynurenamine + Oxygen <=> 4,8-Dihydroxyquinoline + Ammonia + Hydrogen peroxide (R04907, EC 1.4.3.4). Catalysed by monoamine oxidase: MAOA (123241625), 123242437.
- 2-Oxoadipate => Glutaryl-CoA. 2-Oxoadipate + CoA + NAD+ <=> Glutaryl-CoA + CO2 + NADH + H+ (R01933, EC 1.2.1.-). Catalysed by dihydrolipoyl dehydrogenase: DLD (123249487); 2-oxoglutarate dehydrogenase E2 component (dihydrolipoamide succinyltransferase): DLST (123237801); 2-oxoadipate dehydrogenase E1 component: DHTKD1 (123248719).
- Glutaryl-CoA => Crotonoyl-CoA. Glutaryl-CoA + Electron-transferring flavoprotein <=> Crotonoyl-CoA + Reduced electron-transferring flavoprotein + CO2 (R02488, EC 1.3.8.6). Catalysed by glutaryl-CoA dehydrogenase: GCDH (123232088).
- Crotonoyl-CoA => (S)-3-Hydroxybutanoyl-CoA. (S)-3-Hydroxybutanoyl-CoA <=> Crotonoyl-CoA + H2O (R03026, EC 4.2.1.17). Catalysed by enoyl-CoA hydratase: 123231371, ECHS1 (123236474); enoyl-CoA hydratase / 3-hydroxyacyl-CoA dehydrogenase / 3,2-trans-enoyl-CoA isomerase: EHHADH (123244682); enoyl-CoA hydratase / long-chain 3-hydroxyacyl-CoA dehydrogenase: HADHA (123237091).
- (S)-3-Hydroxybutanoyl-CoA => Acetoacetyl-CoA. (S)-3-Hydroxybutanoyl-CoA + NAD+ <=> Acetoacetyl-CoA + NADH + H+ (R01975, EC 1.1.1.35). Catalysed by 3-hydroxyacyl-CoA dehydrogenase: HADH (123252249); enoyl-CoA hydratase / 3-hydroxyacyl-CoA dehydrogenase / 3,2-trans-enoyl-CoA isomerase: EHHADH.
- Acetoacetyl-CoA => Acetyl-CoA. 2 Acetyl-CoA <=> CoA + Acetoacetyl-CoA (R00238, EC 2.3.1.9). Catalysed by acetyl-CoA C-acetyltransferase: ACAT1 (123241473), ACAT2 (123243738).
- 5-Hydroxy-L-tryptophan => 5-Hydroxy-N-formylkynurenine. 5-Hydroxy-L-tryptophan + Oxygen <=> 5-Hydroxy-N-formylkynurenine (R02702, EC 1.13.11.52). Catalysed by indoleamine 2,3-dioxygenase: IDO2, IDO1.
- 5-Hydroxy-N-formylkynurenine => 5-Hydroxykynurenine. 5-Hydroxy-N-formylkynurenine + H2O <=> 5-Hydroxykynurenine + Formate (R04911, EC 3.5.1.9). Catalysed by arylformamidase: AFMID.
- 5-Hydroxykynurenine => 5-Hydroxykynurenamine. 5-Hydroxykynurenamine + CO2 <=> 5-Hydroxykynurenine (R04909, EC 4.1.1.28). Catalysed by aromatic-L-amino-acid/L-tryptophan decarboxylase: DDC.
- 5-Hydroxykynurenamine => 4,6-Dihydroxyquinoline. 5-Hydroxykynurenamine + H2O + Oxygen <=> 4,6-Dihydroxyquinoline + Ammonia + Hydrogen peroxide + H2O (R04908, EC 1.4.3.4). Catalysed by monoamine oxidase: MAOA, 123242437.
- Serotonin => 5-Hydroxyindoleacetaldehyde. Serotonin + H2O + Oxygen <=> 5-Hydroxyindoleacetaldehyde + Ammonia + Hydrogen peroxide (R02908, EC 1.4.3.4). Catalysed by monoamine oxidase: MAOA, 123242437.
- 5-Hydroxyindoleacetaldehyde => 5-Hydroxyindoleacetate. 5-Hydroxyindoleacetaldehyde + NAD+ + H2O <=> 5-Hydroxyindoleacetate + H+ + NADH (R04903, EC 1.2.1.3). Catalysed by aldehyde dehydrogenase (NAD+): ALDH1B1, ALDH16A1, ALDH3A2, ALDH2; aldehyde dehydrogenase family 9 member A1: ALDH9A1; aldehyde dehydrogenase family 7 member A1: ALDH7A1.
- 5-Hydroxyindoleacetate => 5-Methoxyindoleacetate. S-Adenosyl-L-methionine + 5-Hydroxyindoleacetate <=> S-Adenosyl-L-homocysteine + 5-Methoxyindoleacetate (R04905, EC 2.1.1.4). Catalysed by acetylserotonin O-methyltransferase: ASMT.
- 5-Hydroxyindoleacetaldehyde => 5-Hydroxyindoleacetate. 5-Hydroxyindoleacetaldehyde + Oxygen + H2O <=> 5-Hydroxyindoleacetate + Hydrogen peroxide (R04904, EC 1.2.3.1). Catalysed by aldehyde oxidase: 123241402, 123241403, 123241891, 123242136.
- Serotonin => Formyl-5-hydroxykynurenamine. Serotonin + Oxygen <=> Formyl-5-hydroxykynurenamine (R02909, EC 1.13.11.52). Catalysed by indoleamine 2,3-dioxygenase: IDO2, IDO1.
- Melatonin => Formyl-N-acetyl-5-methoxykynurenamine. Melatonin + Oxygen <=> Formyl-N-acetyl-5-methoxykynurenamine (R03628, EC 1.13.11.52). Catalysed by indoleamine 2,3-dioxygenase: IDO2, IDO1.
- Melatonin => 6-Hydroxymelatonin. Melatonin + [Reduced NADPH---hemoprotein reductase] + Oxygen <=> 6-Hydroxymelatonin + [Oxidized NADPH---hemoprotein reductase] + H2O (R03629, EC 1.14.14.1). Catalysed by cytochrome P450 family 1 subfamily A1: 123232970; cytochrome P450 family 1 subfamily A2: 123232968; cytochrome P450 family 1 subfamily B1: 123234682.
- Tryptamine => Indole-3-acetaldehyde. Tryptamine + H2O + Oxygen <=> Indole-3-acetaldehyde + Ammonia + Hydrogen peroxide (R02173, EC 1.4.3.22, 1.4.3.4). Catalysed by monoamine oxidase: MAOA, 123242437; diamine oxidase: AOC1 (123249248).

## Modules complete in this genome
- Melatonin biosynthesis, animals, tryptophan => serotonin => melatonin (M00037)
- Tryptophan metabolism, tryptophan => kynurenine => 2-aminomuconate (M00038)
- NAD biosynthesis, tryptophan => quinolinate => NAD (M00912)
